Menaquinone biosynthesis in Solemya elarraichensis gill symbiont

Class: Quinol/quinone metabolism. Proteins placed by automatic annotation (unreviewed entries).

Sub-pathway: menaquinol from 1,4-dihydroxy-2-naphthoate
Step 2 of 2: demethylmenaquinone methyltransferase (EC 2.1.1.163); 2-methoxy-6-polyprenyl-1,4-benzoquinol methylase (EC 2.1.1.201). Genes: ubiE (BOW52_09010, A0A1T2KZM5)
  a 2-demethylmenaquinol + S-adenosyl-L-methionine = a menaquinol + S-adenosyl-L-homocysteine + H(+) [RHEA:42640]
  a 2-methoxy-6-(all-trans-polyprenyl)benzene-1,4-diol + S-adenosyl-L-methionine = a 5-methoxy-2-methyl-3-(all-trans-polyprenyl)benzene-1,4-diol + S-adenosyl-L-homocysteine + H(+) [RHEA:28286]
